One subsystem of 2797506.3 (emmamglass/ProbioticsAndWomensHealth), a genome-scale metabolic model of Enterobacter dykesii: 76 reactions and 75 genes.
The model file names no subsystems; reactions are grouped by the subsystem or pathway that their identifiers have in BiGG, VMH, KEGG or MetaCyc, so a group may be only a fragment of its pathway.
The model names genes by KEGG entries, such as pri:PRIO_2645. These are probably homologs, not this organism's own genes.

- (2Z)-3-(carbamoylamino)prop-2-enoate + H2O -> (2Z)-3-aminoprop-2-enoate + H+ + Carbamate in the cytosol. Ureidoacrylate Amidohydrolase (EC 3.5.1.110), encoded by pri:PRIO_2645 or amag:I533_16140 or agu:AS4_29270 or eau:DI57_10695.
- (2Z)-3-(carbamoylamino)prop-2-eneperoxoic acid + H2O <-> (2Z)-3-aminoprop-2-eneperoxoic acid + Carbamate + H+ in the cytosol. (Z)-3-ureidoacrylate-peracid amidohydrolase (EC 3.5.1.-, 3.5.1.110), encoded by pri:PRIO_2645 or amag:I533_16140 or agu:AS4_29270 or eau:DI57_10695.
- H2O + H+ + (2Z)-3-aminoprop-2-enoate <-> NH3 + 3-Oxopropanoate in the cytosol. R09983 (EC 3.5.1.-), encoded by enx:NI40_007655.
- Hydracrylic acid + NADP <-> 3-Oxopropanoate + NADPH + H+ in the cytosol. 3-Hydroxypropionate:Nadp+ Oxidoreductase (EC 1.1.1.-, 1.1.1.298), encoded by enx:NI40_010340 or tfo:BFO_2016 or lne:FZC33_01165 or eau:DI57_10710.
- H2CO3 + H2O + 2 ATP + L-Glutamine -> Carbamoylphosphate + 2 ADP + Phosphate + L-Glutamate + 2 H+ in the cytosol. CARBPSYN-RXN (EC 6.3.5.5), encoded by ern:BFV67_03265 or enx:NI40_003295 or haxi:HAALTHF_04080n.
- L-Aspartate + Carbamoylphosphate -> Phosphate + H+ + N-Carbamoyl-L-aspartate in the cytosol. ASPCARBTRANS-RXN (EC 2.1.3.2), encoded by eau:DI57_16085 or eau:DI57_16080 or smag:AN936_04810.
- N-Carbamoyl-L-aspartate + H+ <-> H2O + S-Dihydroorotate in the cytosol. Dihydroorotase (EC 3.5.2.3), encoded by eau:DI57_16160 or enx:NI40_008280.
- S-Dihydroorotate + NAD <-> Orotate + NADH + H+ in the cytosol. (S)-Dihydroorotate:Nad+ Oxidoreductase (EC 1.3.1.14, 1.3.3.2), encoded by thr:TRQ7_03185 or metc:MTCT_1105.
- Chinone + S-Dihydroorotate <-> Quinol + Orotate in the cytosol. (S)-dihydroorotate:quinone oxidoreductase (EC 1.3.5.2), encoded by enx:NI40_007260.
- PPi + H+ + Orotidylic acid <-> PRPP + Orotate in the cytosol. OPRT (EC 2.4.2.10), encoded by eau:DI57_17985.
- Uracil + PRPP -> PPi + H+ + UMP in the cytosol. UMP diphosphorylase (EC 2.4.2.9), encoded by eau:DI57_02965.
- H2O + UMP -> Uridine + Phosphate in the cytosol. Rxnqt-4150 (EC 3.1.3.5), encoded by bih:BIP78_1623 or hao:PCC7418_0077 or enx:NI40_020620 or echg:FY206_06560 or eau:DI57_01505 or nmk:CHR53_23625 or enx:NI40_003035.
- ITP + Uridine <-> H+ + IDP + UMP in the cytosol. ITP:uridine 5'-phosphotransferase (EC 2.7.1.48), encoded by enl:A3UG_15250.
- ITP + Cytidine <-> CMP + H+ + IDP in the cytosol. ITP:cytidine 5'-phosphotransferase (EC 2.7.1.48), encoded by enl:A3UG_15250.
- ATP + H+ + UMP <-> ADP + UDP in the cytosol. Ump Kinase (EC 2.7.4.14, 2.7.4.22, 2.7.4.4), encoded by ecli:ECNIH5_04070 or enc:ECL_02744.
- Uridine + dUTP <-> H+ + UMP + dUDP in the cytosol. dUTP:uridine 5'-phosphotransferase (EC 2.7.1.48), encoded by enl:A3UG_15250.
- dGTP + Uridine <-> H+ + UMP + dGDP in the cytosol. dGTP:uridine 5'-phosphotransferase (EC 2.7.1.48), encoded by enl:A3UG_15250.
- GTP + Uridine <-> GDP + H+ + UMP in the cytosol. GTP:uridine 5'-phosphotransferase (EC 2.7.1.48), encoded by enl:A3UG_15250.
- UTP + Uridine <-> UDP + H+ + UMP in the cytosol. UTP:uridine 5'-phosphotransferase (EC 2.7.1.48), encoded by enl:A3UG_15250.
- Uridine + dCTP <-> H+ + UMP + dCDP in the cytosol. dCTP:uridine 5'-phosphotransferase (EC 2.7.1.48), encoded by enl:A3UG_15250.
- Uridine + TTP <-> H+ + UMP + dTDP in the cytosol. dTTP:uridine 5'-phosphotransferase (EC 2.7.1.48), encoded by enl:A3UG_15250.
- ATP + Uridine <-> ADP + H+ + UMP in the cytosol. ATP:uridine 5'-phosphotransferase (EC 2.7.1.48), encoded by enl:A3UG_15250.
- dATP + Uridine <-> H+ + UMP + dADP in the cytosol. dATP:uridine 5'-phosphotransferase (EC 2.7.1.48), encoded by enl:A3UG_15250.
- dATP + Cytidine <-> CMP + H+ + dADP in the cytosol. dATP:cytidine 5'-phosphotransferase (EC 2.7.1.48), encoded by enl:A3UG_15250.
- TTP + Cytidine <-> dTDP + CMP + H+ in the cytosol. dTTP:cytidine 5'-phosphotransferase (EC 2.7.1.48), encoded by enl:A3UG_15250.
- ATP + H+ + dTMP <-> ADP + dTDP in the cytosol. Thymidylate Kinase (EC 2.7.4.12, 2.7.4.13, 2.7.4.9), encoded by enx:NI40_008460.
- ATP + dTDP <-> ADP + TTP in the cytosol. Dtdp Phosphotransferase (EC 2.7.4.6), encoded by enc:ECL_03860.
- CDP + trdrd <-> dCDP + H2O + trdox in the cytosol. 2'-Deoxycytidine diphosphate:oxidized-thioredoxin 2'-oxidoreductase (EC 1.17.4.1), encoded by mthn:4412656_03530 or jpo:G7058_09485 or eau:DI57_01890 or enx:NI40_015430 or eau:DI57_03890 or enx:NI40_017215.
- dCTP + Cytidine <-> CMP + H+ + dCDP in the cytosol. dCTP:cytidine 5'-phosphotransferase (EC 2.7.1.48), encoded by enl:A3UG_15250.
- ATP + H+ + dCMP <-> ADP + dCDP in the cytosol. Cytidylate Kinase (EC 2.7.4.14, 2.7.4.25), encoded by enc:ECL_02744.
- ATP + dCDP <-> ADP + dCTP in the cytosol. Dcdp Phosphotransferase (EC 2.7.4.6), encoded by enc:ECL_03860.
- dCTP + H2O + H+ <-> NH3 + dUTP in the cytosol. Dctp Deaminase (EC 3.5.4.13), encoded by eau:DI57_04500.
- dUTP + H2O -> dUMP + PPi + 2 H+ in the cytosol. Dutp Pyrophosphatase (EC 3.6.1.19, 3.6.1.23), encoded by eau:DI57_17975 or euz:DVS28_a2095 or cst:CLOST_0588 or eclz:LI64_17705.
- H2O + dUMP -> Deoxyuridine + Phosphate in the cytosol. 5'-Nucleotidase (Dump) (EC 3.1.3.5), encoded by bih:BIP78_1623 or hao:PCC7418_0077 or enx:NI40_020620 or eau:DI57_03715 or echg:FY206_06560 or eau:DI57_01505 or nmk:CHR53_23625 or enx:NI40_003035.
- ATP + Deoxyuridine <-> ADP + H+ + dUMP in the cytosol. ATP:deoxyuridine 5'-phosphotransferase (EC 2.7.1.21), encoded by eau:DI57_06340.
- ATP + H+ + dUMP <-> ADP + dUDP in the cytosol. ATP:dUMP phosphotransferase (EC 2.7.4.4, 2.7.4.9), encoded by enx:NI40_008460.
- UDP + trdrd <-> dUDP + H2O + trdox in the cytosol. 2'-Deoxyuridine 5'-diphosphate:oxidized-thioredoxin (EC 1.17.4.1), encoded by mthn:4412656_03530 or jpo:G7058_09485 or eau:DI57_01890 or enx:NI40_015430 or eau:DI57_03890 or enx:NI40_017215.
- dUTP + Cytidine <-> CMP + H+ + dUDP in the cytosol. dUTP:cytidine 5'-phosphotransferase (EC 2.7.1.48), encoded by enl:A3UG_15250.
- ATP + dUDP <-> ADP + dUTP in the cytosol. Dudp Phosphotransferase (EC 2.7.4.6), encoded by enc:ECL_03860.
- trdox + NADPH + H+ <-> trdrd + NADP in the cytosol. Thioredoxin Reductase (Nadph) (EC 1.6.4.5, 1.8.1.9), encoded by chy:CHY_0560 or sali:L593_11230 or eec:EcWSU1_01472 or hdl:HALDL1_09755 or tac:Ta0984 or mthn:4412656_02447 or git:C6V83_10585 or elm:ELI_0642.
- 5-10-Methylenetetrahydrofolate + dUMP -> dTMP + Dihydrofolate in the cytosol. 5,10-Methylenetetrahydrofolate:dUMP C-methyltransferase (EC 2.1.1.45), encoded by ecln:ECNIH4_04680.
- dTMP + H2O -> Thymidine + Phosphate in the cytosol. 5'-nucleotidase (dTMP) (EC 3.1.3.35, 3.1.3.5), encoded by bih:BIP78_1623 or hao:PCC7418_0077 or enx:NI40_020620 or eau:DI57_03715 or echg:FY206_06560 or eau:DI57_01505 or nmk:CHR53_23625 or enx:NI40_003035.
- Thymidine + ATP <-> dTMP + ADP + H+ in the cytosol. ATP:thymidine 5'-phosphotransferase (EC 2.7.1.21), encoded by eau:DI57_06340.
- Phosphate + Thymidine <-> deoxyribose-1-phosphate + Thymine in the cytosol. Thymidine:Phosphate Deoxy-Alpha-D-Ribosyltransferase (EC 2.4.2.2, 2.4.2.4), encoded by lni:CWR52_09030 or eau:DI57_13905.
- 5-Methylcytosine + H2O + H+ <-> Thymine + NH3 in the cytosol. 5-Methylcytosine aminohydrolase (EC 3.5.4.1), encoded by htq:FRZ44_21780 or enx:NI40_020525.
- Phosphate + Deoxyuridine <-> Uracil + deoxyribose-1-phosphate in the cytosol. deoxyuridine:orthophosphate 2-deoxy-D-ribosyltransferase (EC 2.4.2.1, 2.4.2.23, 2.4.2.3), encoded by enx:NI40_003085 or lni:CWR52_09030 or enc:ECL_04964 or apv:Apar_0977.
- Uracil + FMNH2 + O2 -> FMN + (2Z)-3-(carbamoylamino)prop-2-eneperoxoic acid in the cytosol. Uracil,Fmnh2:Oxygen Oxidoreductase (Uracil Hydroxylating, Ring-Opening) (EC 1.14.99.46), encoded by ern:BFV67_07730 or ern:BFV67_07755.
- Phosphate + Uridine <-> Uracil + Ribose 1-phosphate in the cytosol. Uridine:Phosphate Alpha-D-Ribosyltransferase (EC 2.4.2.2, 2.4.2.3), encoded by enc:ECL_04964 or eau:DI57_13905.
- Cytosine + Ribose 1-phosphate -> Phosphate + Cytidine in the cytosol. Cytidine:orthophosphate alpha-D-ribosyltransferase (EC 2.4.2.2), encoded by eau:DI57_13905.
- UTP + Cytidine <-> UDP + CMP + H+ in the cytosol. UTP:cytidine 5'-phosphotransferase (EC 2.7.1.48), encoded by enl:A3UG_15250.
- dGTP + Cytidine <-> CMP + H+ + dGDP in the cytosol. dGTP:cytidine 5'-phosphotransferase (EC 2.7.1.48), encoded by enl:A3UG_15250.
- ATP + Cytidine <-> ADP + CMP + H+ in the cytosol. ATP:cytidine 5'-phosphotransferase (EC 2.7.1.-, 2.7.1.213, 2.7.1.48), encoded by enl:A3UG_15250.
- GTP + Cytidine <-> GDP + CMP + H+ in the cytosol. GTP:cytidine 5'-phosphotransferase (EC 2.7.1.-, 2.7.1.48), encoded by enl:A3UG_15250.
- H2O + H+ + Cytidine <-> NH3 + Uridine in the cytosol. Cytidine Deaminase (EC 3.5.4.5), encoded by dau:Daud_2046 or enx:NI40_015060.
- H2O + H+ + Deoxycytidine <-> NH3 + Deoxyuridine in the cytosol. Deoxycytidine aminohydrolase (EC 3.5.4.14, 3.5.4.5), encoded by dau:Daud_2046 or enx:NI40_015060.
- Orotidylic acid + H+ -> UMP + CO2 in the cytosol. ODCase (EC 4.1.1.23), encoded by eau:DI57_06555.
- H2O + UDP-glucose -> 2 H+ + Glucose-1-phosphate + UMP in the cytosol. Udpglucose Pyrophosphohydrolase (EC 3.6.1.45, 3.6.1.8, 3.6.1.9), encoded by eau:DI57_01395.
- dCMP + H2O -> Deoxycytidine + Phosphate in the cytosol. 5'-Nucleotidase (Dcmp) (EC 3.1.3.-, 3.1.3.5), encoded by bih:BIP78_1623 or hao:PCC7418_0077 or enx:NI40_020620 or eau:DI57_03715 or echg:FY206_06560 or eau:DI57_01505 or nmk:CHR53_23625 or enx:NI40_003035.
- H2O + CMP -> Cytidine + Phosphate in the cytosol. Cytidine-5'-Monophosphate Phosphohydrolase (EC 3.1.3.5, 3.1.3.91), encoded by bih:BIP78_1623 or hao:PCC7418_0077 or enx:NI40_020620 or echg:FY206_06560 or eau:DI57_01505 or nmk:CHR53_23625 or enx:NI40_003035.
- 2',3'-Cyclic UMP + H2O <-> 3'-UMP + H+ in the cytosol. 2',3'-Cyclic UMP 3'-nucleotidohydrolase (EC 3.1.4.16), encoded by hao:PCC7418_0077 or nmk:CHR53_23625 or enx:NI40_002325.
- H2O + 3'-UMP -> Phosphate + Uridine in the cytosol. 3'-nucleotidase (3'-UMP) (EC 3.1.3.6), encoded by hao:PCC7418_0077 or nmk:CHR53_23625 or enx:NI40_002325.
- 2',3'-Cyclic CMP + H2O <-> 3'-CMP + H+ in the cytosol. 2',3'-Cyclic CMP 3'-nucleotidohydrolase (EC 3.1.4.16), encoded by hao:PCC7418_0077 or nmk:CHR53_23625 or enx:NI40_002325.
- H2O + 3'-CMP -> Phosphate + Cytidine in the cytosol. 3'-nucleotidase (3'-cMP) (EC 3.1.3.6), encoded by hao:PCC7418_0077 or nmk:CHR53_23625 or enx:NI40_002325.
- 3-Ureidopropanoate + H2O + 2 H+ -> CO2 + NH3 + beta-Alanine in the cytosol. Beta-ureidopropionase (EC 3.5.1.6), encoded by eau:DI57_07170.
- 3-Ureidoisobutyrate + H2O + 2 H+ -> L-3-Amino-isobutyrate + CO2 + NH3 in the cytosol. 3-Ureidoisobutyrate amidohydrolase (EC 3.5.1.6), encoded by eau:DI57_07170.
- H2O + CMP <-> Cytosine + alpha-D-Ribose 5-phosphate in the cytosol. Cytidine-5'-Monophosphate Phosphoribohydrolase (EC 3.2.2.10), encoded by eau:DI57_01325.
- Cytosine + H2O + H+ -> NH3 + Uracil in the cytosol. Cytosine aminohydrolase (EC 3.5.4.1), encoded by htq:FRZ44_21780 or enx:NI40_020525.
- ATP + CMP + H+ <-> ADP + CDP in the cytosol. Cytidylate Kinase (EC 2.7.4.14, 2.7.4.25), encoded by enc:ECL_02744.
- ATP + CDP <-> ADP + CTP in the cytosol. ATP:CDP phosphotransferase (EC 2.7.4.6), encoded by enc:ECL_03860.
- CTP + H2O + H+ <-> UTP + NH3 in the cytosol. CTP aminohydrolase (EC 3.5.4.13), encoded by eau:DI57_04500.
- H2O + UTP -> PPi + 2 H+ + UMP in the cytosol. Uridine triphosphate pyrophosphohydrolase (EC 3.6.1.19, 3.6.1.8), encoded by eau:DI57_01395.
- H2O + ATP + L-Glutamine + UTP -> ADP + Phosphate + L-Glutamate + CTP + 2 H+ in the cytosol. CTP synthase (EC 6.3.4.2), encoded by hhm:BN341_18130 or dda:Dd703_3700 or eau:DI57_01400.
- CTP + H2O -> PPi + CMP + 2 H+ in the cytosol. Ctp Diphosphohydrolase (Diphosphate-Forming) (EC 3.6.1.-, 3.6.1.65, 3.6.1.8), encoded by eau:DI57_01395.
- ATP + NH3 + UTP -> ADP + Phosphate + CTP + 2 H+ in the cytosol. Utp:Ammonia Ligase (Adp-Forming) (EC 6.3.4.2), encoded by hhm:BN341_18130 or dda:Dd703_3700 or eau:DI57_01400.
- ATP + UDP <-> ADP + UTP in the cytosol. ATP:UDP phosphotransferase (EC 2.7.4.6), encoded by enc:ECL_03860.
- 2'-Deoxy-5-hydroxymethylcytidine-5'-diphosphate + ATP <-> 2'-Deoxy-5-hydroxymethylcytidine-5'-triphosphate + ADP in the cytosol. Atp:2'-Deoxy-5-Hydroxymethylcytidine-5'-Diphosphate Phosphotransferase (EC 2.7.4.6), encoded by enc:ECL_03860.

Subsystem: Pyrimidine metabolism